Lyases: carbon-sulfur lyases (EC 4.4) in the metabolic network maranas_iMA945 of Salmonella typhimurium (strain LT2 / SGSC1412 / ATCC 700720)

- Formaldehyde glutathione ligase (spontaneous) (FALGTHLs): formaldehyde + glutathione <=> S-(hydroxymethyl)glutathione [cytoplasm]. Genes: s0001. EC 4.4.1.22
